EMBL GEMs Salsuginibacillus kocurii DSM 18087: Coenzymes and prosthetic groups
Organism: Salsuginibacillus kocurii DSM 18087
5 reactions and 5 genes.
The model file names no subsystems; reactions are grouped by the subsystem or pathway that their identifiers have in BiGG, VMH, KEGG or MetaCyc, so a group may be only a fragment of its pathway.

reaction | equation | compartment | EC | gene rule | PMID
AHMMPS_1: 4 amino 5 hydroxymethyl 2 methylpyrimidine synthetase | 5-amino-1-(5-phospho-D-ribosyl)imidazole + H2O => 4-Amino-5-hydroxymethyl-2-methylpyrimidine + Glycolaldehyde + 0.5 O2 + Phosphate | cytosol | - | WP_018924310.1 | -
BTS_1: Biotin synthase | Dethiobiotin + 2 Sulfur => Biotin + H+ + Hydrogen sulfide | cytosol | 2.8.1.6 | WP_018923547.1 | -
UPP3MT_2: Uroporphyrinogen methyltransferase | 2 S-Adenosyl-L-methionine + Uroporphyrinogen III => 2 S-Adenosyl-L-homocysteine + 2 H+ + Dihydrosirohydrochlorin | cytosol | 2.1.1.107 | WP_018922999.1 | -
SHCHD2_1: Sirohydrochlorin dehydrogenase  NAD | Nicotinamide adenine dinucleotide + Dihydrosirohydrochlorin => H+ + Nicotinamide adenine dinucleotide - reduced + Sirohydrochlorin | cytosol | 1.3.1.76 | WP_018922853.1 | -
SHCHF_2: Sirohydrochlorin ferrochetalase | Fe2+ + Sirohydrochlorin => 2 H+ + Siroheme | cytosol | 4.99.1.4 | WP_018923000.1 | -